Organism: Ilyobacter polytropus DSM 2926. Proteins placed by automatic annotation (unreviewed entries).

Sub-pathway: D-glyceraldehyde 3-phosphate and acetaldehyde from 2-deoxy-alpha-D-ribose 1-phosphate
Step 2 of 2: deoxyribose-phosphate aldolase (EC 4.1.2.4). Genes: deoC (Ilyop_1462, E3H811)
  2-deoxy-D-ribose 5-phosphate = D-glyceraldehyde 3-phosphate + acetaldehyde [RHEA:12821]

Pathway: 2-deoxy-D-ribose 1-phosphate degradation (carbohydrate degradation) in Ilyobacter polytropus DSM 2926.
